Regulon: Bradi2g58390 targets
Species: Brachypodium distachyon
Database: PlantRegMap
Method: promoter scan with the factor's binding motif, no further support

Genes with the motif in their promoter (699):
Bradi1g00552, Bradi1g00672, Bradi1g01014, Bradi1g01176, Bradi1g01620, Bradi1g01873, Bradi1g01876, Bradi1g02465, Bradi1g02670, Bradi1g02730, Bradi1g03070, Bradi1g03360, Bradi1g03827, Bradi1g04040, Bradi1g04055, Bradi1g04903, Bradi1g05301, Bradi1g05590, Bradi1g05910, Bradi1g06330, Bradi1g06451, Bradi1g06610, Bradi1g07035, Bradi1g07325, Bradi1g07463,
Bradi1g08190, Bradi1g08550, Bradi1g08800, Bradi1g09611, Bradi1g10007, Bradi1g10130, Bradi1g10500, Bradi1g12690, Bradi1g12720, Bradi1g13412, Bradi1g13500, Bradi1g14467, Bradi1g14740, Bradi1g14890, Bradi1g14915, Bradi1g15110, Bradi1g15650, Bradi1g16643, Bradi1g17545, Bradi1g17805, Bradi1g19060, Bradi1g19090, Bradi1g19370, Bradi1g19470, Bradi1g20310,
Bradi1g20320, Bradi1g20600, Bradi1g20690, Bradi1g20797, Bradi1g20815, Bradi1g22140, Bradi1g22642, Bradi1g22757, Bradi1g22863, Bradi1g22868, Bradi1g23650, Bradi1g23800, Bradi1g23880, Bradi1g24815, Bradi1g25080, Bradi1g25117, Bradi1g25693, Bradi1g25834, Bradi1g25916, Bradi1g25918, Bradi1g27930, Bradi1g28810, Bradi1g28960, Bradi1g29441, Bradi1g29515,
Bradi1g29600, Bradi1g29826, Bradi1g30809, Bradi1g31140, Bradi1g31337, Bradi1g31615, Bradi1g31837, Bradi1g31880, Bradi1g31987, Bradi1g31998, Bradi1g32650, Bradi1g33260, Bradi1g33300, Bradi1g33470, Bradi1g33590, Bradi1g34572, Bradi1g34690, Bradi1g35157, Bradi1g35410, Bradi1g35497, Bradi1g36410, Bradi1g36750, Bradi1g37307, Bradi1g37456, Bradi1g37880,
Bradi1g38330, Bradi1g38711, Bradi1g39044, Bradi1g39621, Bradi1g41115, Bradi1g41651, Bradi1g42312, Bradi1g42390, Bradi1g42980, Bradi1g43060, Bradi1g43560, Bradi1g44000, Bradi1g44380, Bradi1g44386, Bradi1g45193, Bradi1g45200, Bradi1g45320, Bradi1g45567, Bradi1g47000, Bradi1g47586, Bradi1g48510, Bradi1g48842, Bradi1g49840, Bradi1g49871, Bradi1g49945,
Bradi1g50530, Bradi1g50920, Bradi1g52000, Bradi1g52260, Bradi1g52374, Bradi1g52545, Bradi1g52960, Bradi1g53282, Bradi1g54430, Bradi1g54690, Bradi1g55405, Bradi1g55740, Bradi1g55947, Bradi1g56069, Bradi1g56755, Bradi1g57247, Bradi1g57302, Bradi1g57775, Bradi1g57970, Bradi1g58070, Bradi1g58190, Bradi1g58870, Bradi1g59400, Bradi1g59470, Bradi1g59550,
Bradi1g59735, Bradi1g60335, Bradi1g60730, Bradi1g61010, Bradi1g61402, Bradi1g61465, Bradi1g61960, Bradi1g62180, Bradi1g63370, Bradi1g63505, Bradi1g64790, Bradi1g65785, Bradi1g65870, Bradi1g67020, Bradi1g68220, Bradi1g68607, Bradi1g69455, Bradi1g69627, Bradi1g70226, Bradi1g70785, Bradi1g71050, Bradi1g71235, Bradi1g71425, Bradi1g71611, Bradi1g71680,
Bradi1g71880, Bradi1g72030, Bradi1g72170, Bradi1g72220, Bradi1g72417, Bradi1g72560, Bradi1g73235, Bradi1g73510, Bradi1g74640, Bradi1g75165, Bradi1g75470, Bradi1g75750, Bradi1g75760, Bradi1g75770, Bradi1g76920, Bradi1g77265, Bradi1g77300, Bradi1g77304, Bradi1g77730, Bradi1g77970, Bradi1g78120, Bradi1g78126, Bradi1g78250, Bradi1g78710, Bradi2g00515,
Bradi2g00783, Bradi2g01000, Bradi2g01480, Bradi2g02050, Bradi2g02510, Bradi2g02647, Bradi2g02687, Bradi2g02868, Bradi2g03004, Bradi2g03220, Bradi2g03230, Bradi2g03241, Bradi2g03270, Bradi2g03657, Bradi2g03807, Bradi2g03825, Bradi2g03860, Bradi2g03940, Bradi2g04046, Bradi2g04790, Bradi2g04870, Bradi2g04910, Bradi2g05042, Bradi2g05145, Bradi2g05151,
Bradi2g05260, Bradi2g05685, Bradi2g05770, Bradi2g06280, Bradi2g06300, Bradi2g06365, Bradi2g07470, Bradi2g07497, Bradi2g07826, Bradi2g08290, Bradi2g08430, Bradi2g08440, Bradi2g08707, Bradi2g08717, Bradi2g09007, Bradi2g09090, Bradi2g09570, Bradi2g09790, Bradi2g10335, Bradi2g10406, Bradi2g10472, Bradi2g10900, Bradi2g11075, Bradi2g11280, Bradi2g12170,
Bradi2g13137, Bradi2g13851, Bradi2g13986, Bradi2g14256, Bradi2g14860, Bradi2g14950, Bradi2g16160, Bradi2g16440, Bradi2g16615, Bradi2g16820, Bradi2g16896, Bradi2g18396, Bradi2g18500, Bradi2g18930, Bradi2g19070, Bradi2g19338, Bradi2g19505, Bradi2g19935, Bradi2g20606, Bradi2g20630, Bradi2g21830, Bradi2g21870, Bradi2g22940, Bradi2g23350, Bradi2g23588,
Bradi2g23690, Bradi2g24175, Bradi2g24925, Bradi2g25270, Bradi2g27400, Bradi2g27800, Bradi2g27847, Bradi2g27936, Bradi2g28020, Bradi2g30060, Bradi2g30390, Bradi2g31480, Bradi2g31750, Bradi2g32670, Bradi2g32910, Bradi2g33165, Bradi2g33266, Bradi2g33270, Bradi2g36490, Bradi2g36725, Bradi2g36817, Bradi2g36910, Bradi2g37435, Bradi2g38700, Bradi2g38960,
Bradi2g38991, Bradi2g39067, Bradi2g39097, Bradi2g39480, Bradi2g39489, Bradi2g39491, Bradi2g39511, Bradi2g39690, Bradi2g39985, Bradi2g41060, Bradi2g41087, Bradi2g41610, Bradi2g41995, Bradi2g42000, Bradi2g42400, Bradi2g42540, Bradi2g43120, Bradi2g43220, Bradi2g43270, Bradi2g43755, Bradi2g44240, Bradi2g45113, Bradi2g47360, Bradi2g48250, Bradi2g48267,
Bradi2g48547, Bradi2g48940, Bradi2g49412, Bradi2g50145, Bradi2g50230, Bradi2g51170, Bradi2g51490, Bradi2g51720, Bradi2g51967, Bradi2g52640, Bradi2g52675, Bradi2g54945, Bradi2g54980, Bradi2g55490, Bradi2g56730, Bradi2g57093, Bradi2g57330, Bradi2g57747, Bradi2g58180, Bradi2g58332, Bradi2g58530, Bradi2g58550, Bradi2g58560, Bradi2g58730, Bradi2g58878,
Bradi2g59590, Bradi2g60120, Bradi2g60190, Bradi2g60898, Bradi2g61130, Bradi2g61277, Bradi2g61520, Bradi2g61620, Bradi2g62442, Bradi2g62480, Bradi2g62510, Bradi2g62587, Bradi2g62591, Bradi2g62600, Bradi3g00311, Bradi3g00721, Bradi3g01290, Bradi3g02700, Bradi3g03030, Bradi3g03471, Bradi3g03550, Bradi3g03882, Bradi3g03910, Bradi3g04223, Bradi3g04350,
Bradi3g04550, Bradi3g04567, Bradi3g04880, Bradi3g04947, Bradi3g05480, Bradi3g05490, Bradi3g05590, Bradi3g07500, Bradi3g07752, Bradi3g07755, Bradi3g08035, Bradi3g08160, Bradi3g08946, Bradi3g09495, Bradi3g10266, Bradi3g10737, Bradi3g12025, Bradi3g12566, Bradi3g13020, Bradi3g13320, Bradi3g13710, Bradi3g15806, Bradi3g16170, Bradi3g16730, Bradi3g17850,
Bradi3g18027, Bradi3g18637, Bradi3g19150, Bradi3g19755, Bradi3g20670, Bradi3g20930, Bradi3g21077, Bradi3g21511, Bradi3g21560, Bradi3g21806, Bradi3g21898, Bradi3g22720, Bradi3g22778, Bradi3g23076, Bradi3g24414, Bradi3g24417, Bradi3g25668, Bradi3g26130, Bradi3g26655, Bradi3g26665, Bradi3g27561, Bradi3g27795, Bradi3g27860, Bradi3g27960, Bradi3g27975,
Bradi3g28304, Bradi3g29080, Bradi3g29320, Bradi3g29580, Bradi3g29780, Bradi3g30120, Bradi3g30505, Bradi3g31960, Bradi3g31985, Bradi3g31990, Bradi3g32246, Bradi3g32800, Bradi3g33330, Bradi3g34567, Bradi3g34634, Bradi3g34850, Bradi3g35000, Bradi3g35020, Bradi3g35240, Bradi3g35805, Bradi3g35810, Bradi3g36277, Bradi3g37393, Bradi3g37745, Bradi3g38282,
Bradi3g38630, Bradi3g39010, Bradi3g39627, Bradi3g39670, Bradi3g39722, Bradi3g39940, Bradi3g40080, Bradi3g40846, Bradi3g41205, Bradi3g41240, Bradi3g41370, Bradi3g41596, Bradi3g41770, Bradi3g41780, Bradi3g41987, Bradi3g42930, Bradi3g42965, Bradi3g43110, Bradi3g44080, Bradi3g44596, Bradi3g44810, Bradi3g45000, Bradi3g45150, Bradi3g45242, Bradi3g45245,
Bradi3g45615, Bradi3g46062, Bradi3g46810, Bradi3g46910, Bradi3g46930, Bradi3g47298, Bradi3g47307, Bradi3g47600, Bradi3g48900, Bradi3g49350, Bradi3g49460, Bradi3g51092, Bradi3g51095, Bradi3g52160, Bradi3g52170, Bradi3g52175, Bradi3g52660, Bradi3g53070, Bradi3g53095, Bradi3g53220, Bradi3g54310, Bradi3g54935, Bradi3g56801, Bradi3g56941, Bradi3g57387,
Bradi3g57766, Bradi3g58103, Bradi3g58111, Bradi3g58338, Bradi3g59690, Bradi3g59730, Bradi3g60070, Bradi3g60646, Bradi3g61053, Bradi3g61056, Bradi4g00310, Bradi4g00332, Bradi4g00620, Bradi4g00740, Bradi4g01027, Bradi4g01230, Bradi4g01945, Bradi4g01950, Bradi4g02600, Bradi4g03320, Bradi4g04020, Bradi4g04200, Bradi4g04620, Bradi4g04965, Bradi4g05200,
Bradi4g05630, Bradi4g06890, Bradi4g07210, Bradi4g07217, Bradi4g07610, Bradi4g08090, Bradi4g09090, Bradi4g09478, Bradi4g09648, Bradi4g09727, Bradi4g09740, Bradi4g10003, Bradi4g10327, Bradi4g11450, Bradi4g11605, Bradi4g11930, Bradi4g11997, Bradi4g12032, Bradi4g12214, Bradi4g12227, Bradi4g13586, Bradi4g13867, Bradi4g14201, Bradi4g14210, Bradi4g14697,
Bradi4g14718, Bradi4g14861, Bradi4g15154, Bradi4g15200, Bradi4g15295, Bradi4g15700, Bradi4g16056, Bradi4g16350, Bradi4g16514, Bradi4g16762, Bradi4g17013, Bradi4g17230, Bradi4g19525, Bradi4g19615, Bradi4g20011, Bradi4g20338, Bradi4g20527, Bradi4g20537, Bradi4g20541, Bradi4g21086, Bradi4g21265, Bradi4g21546, Bradi4g21992, Bradi4g22190, Bradi4g22435,
Bradi4g22527, Bradi4g22530, Bradi4g22650, Bradi4g23146, Bradi4g23307, Bradi4g23662, Bradi4g23687, Bradi4g25070, Bradi4g25150, Bradi4g25342, Bradi4g26100, Bradi4g26910, Bradi4g27886, Bradi4g28280, Bradi4g29095, Bradi4g29330, Bradi4g29370, Bradi4g30723, Bradi4g31092, Bradi4g31572, Bradi4g32421, Bradi4g32670, Bradi4g32800, Bradi4g33467, Bradi4g33970,
Bradi4g34075, Bradi4g34530, Bradi4g34540, Bradi4g36380, Bradi4g36496, Bradi4g36503, Bradi4g36594, Bradi4g36950, Bradi4g37830, Bradi4g38016, Bradi4g38296, Bradi4g38560, Bradi4g38800, Bradi4g39000, Bradi4g39617, Bradi4g39750, Bradi4g40850, Bradi4g40903, Bradi4g41230, Bradi4g41641, Bradi4g42120, Bradi4g43710, Bradi4g43877, Bradi4g44214, Bradi4g44930,
Bradi4g45010, Bradi5g00965, Bradi5g01193, Bradi5g01602, Bradi5g02176, Bradi5g02240, Bradi5g03258, Bradi5g03275, Bradi5g05948, Bradi5g06611, Bradi5g07715, Bradi5g08784, Bradi5g08980, Bradi5g08996, Bradi5g10070, Bradi5g10085, Bradi5g10558, Bradi5g10564, Bradi5g11180, Bradi5g11310, Bradi5g11330, Bradi5g12757, Bradi5g12770, Bradi5g13660, Bradi5g14260,
Bradi5g14520, Bradi5g14836, Bradi5g14980, Bradi5g15010, Bradi5g15248, Bradi5g15440, Bradi5g15442, Bradi5g16083, Bradi5g16490, Bradi5g16621, Bradi5g17325, Bradi5g18150, Bradi5g18307, Bradi5g18490, Bradi5g18546, Bradi5g19260, Bradi5g19471, Bradi5g19530, Bradi5g20252, Bradi5g21323, Bradi5g21381, Bradi5g21650, Bradi5g21654, Bradi5g21720, Bradi5g21730,
Bradi5g21857, Bradi5g21910, Bradi5g22300, Bradi5g22349, Bradi5g22368, Bradi5g22907, Bradi5g22920, Bradi5g23077, Bradi5g24360, Bradi5g24370, Bradi5g24507, Bradi5g24565, Bradi5g25350, Bradi5g25370, Bradi5g25767, Bradi5g25810, Bradi5g25987, Bradi5g26180, Bradi5g26326, Bradi5g26711, Bradi5g27057, Bradi5g27320, Bradi5g27650, Bradi5g27680
